L-phenylalanine biosynthesis in Cladophialophora immunda

Class: Amino-acid biosynthesis. Proteins placed by automatic annotation (unreviewed entries).

Other members. Genes: PV07_06468 (A0A0D1ZFP1)
